Pathway: Integrin signaling - Bombus vosnesenskii (yellow-faced bumblebee)
KEGG pathway bvk04518
Organism: Bombus vosnesenskii (yellow-faced bumblebee) (Eukaryotes > Animals > Insects > Hymenoptera)
The steps and any description are KEGG's general ones. This genome's genes are matched to them by orthology.

Interactions and regulation (reference wiring, genes placed by orthology)
  Key: -> activation, -| inhibition, => induced expression, =| repressed expression, --- binding, -+- dissociation, ..> indirect effect, -/- lost interaction, ... state change.
  wb group (wb, LanA, LanB1, LanB2) -> mys/117239357 [ITGB1]
  Col4a1 group (Col4a1, 117235659 [COL2A], 117241811 [COL4A], 117242257 [COL4A], 117242792 [COL4A], 117241941 [COL9A]) -> mys/117239357 [ITGB1]
  wb group -> mys/117239357 [ITGB1]
  Col4a1 group -> mys/117239357 [ITGB1]
  wb group -> mys/117239357 [ITGB1]
  Tsp -> mys/117239357 [ITGB1]
  wb group -> mys/117239357 [ITGB1]
  Tsp -> mys/117239357 [ITGB1]
  Col4a1 group -> mys/117239357 [ITGB1]
  Col4a1 group -> mys/117239357 [ITGB1]
  wb group -> the complex of mys/117239357 [ITGB1] + mew
  Tsp -> the complex of mys/117239357 [ITGB1] + 117239143 [ITGA4]/117241120 [ITGA4]
  Tsp group (Col4a1, Tsp, wb, LanA, LanB1, LanB2, 117235659 [COL2A], 117241811 [COL4A], 117242257 [COL4A], 117242792 [COL4A], 117241941 [COL9A]) -> the complex of mys/117239357 [ITGB1] + mew/117239143 [ITGA4]/117241120 [ITGA4]
  the complex of mys/117239357 [ITGB1] + mew/117239143 [ITGA4]/117241120 [ITGA4] -> jbug/cher; rhea; Vinc; Pax; Actn; 117231070 [FERMT2]; the complex of parvin + stck + Ilk; Fak; Src64B
  Pax -> Arp1 group (Arp1, 117235959 [ACTB_G1], 117235960 [ACTB_G1], 117235961 [ACTB_G1], 117238852 [ACTB_G1])
  Vinc -> Arp1 group
  rhea -> Arp1 group
  jbug/cher -> Arp1 group
  the complex of parvin + stck + Ilk -> Arp1 group
  Actn -> Arp1 group
  Src64B -> Pi3K21B/Pi3K92E
  Pi3K21B/Pi3K92E -> Akt (indirect effect)
  Akt -> Tor (phosphorylation)
  Fak -> Pi3K21B/Pi3K92E
  Ilk -| 117234091 [GSK3B] (phosphorylation)
  Ilk -> Akt (phosphorylation)
  117234091 [GSK3B] -| 117237943 [CTNNB1] (phosphorylation)
  117237943 [CTNNB1] -> CycD (indirect effect)
  Mtl/Rac1/117235702 [RAC1] -> Arp1 group (indirect effect)
  117230940 [CDC42] -> Arp1 group (indirect effect)
  117234986 [IGF1] -> Egfr/Pvr
  Egfr/Pvr --- dock
  dock --- stck

Genes
  117235659: collagen alpha-1(I) chain-like [K19719]
  117241811: collagen alpha-2(IV) chain-like [K06237]
  117242257: mucin-5AC-like [K06237]
  Col4a1 (117242791): collagen alpha-1(IV) chain [K06237]
  117242792: collagen alpha-5(IV) chain [K06237]
  117241941: collagen alpha-3(IX) chain-like isoform X1 [K08131]
  wb (117235150): laminin subunit alpha-2 isoform X1 [K05637]
  LanA (117242057): laminin subunit alpha [K06240]
  LanB1 (117231856): laminin subunit beta-1 isoform X1 [K05636]
  LanB2 (117242116): laminin subunit gamma-1 isoform X1 [K05635]
  mys (117231480): integrin beta-PS [K05719]
  117239357: integrin beta-PS-like isoform X1 [K05719]
  Tsp (117231875): cartilage oligomeric matrix protein [K04659]
  mew (117241693): integrin alpha-PS1 isoform X1 [K06583]
  117239143: integrin alpha-4-like [K06483]
  117241120: integrin alpha-PS5-like [K06483]
  jbug (117234650): filamin-A isoform X1 [K04437]
  cher (117242997): filamin-A isoform X1 [K04437]
  rhea (117233591): talin-1 isoform X1 [K06271]
  Pax (117238788): leupaxin-like isoform X1 [K05760]
  Vinc (117230649): vinculin isoform X1 [K05700]
  Actn (117237385): alpha-actinin, sarcomeric isoform X1 [K05699]
  117231070: unc-112-related protein-like isoform X1 [K17083]
  parvin (117236144): beta-parvin [K06275]
  Ilk (117235061): integrin-linked protein kinase homolog pat-4 [K06272; EC 2.7.11.1]
  stck (117235460): LIM and senescent cell antigen-like-containing domain protein 1 isoform X1 [K23354]
  117235959: actin, clone 205-like [K05692]
  117235960: actin, clone 205-like [K05692]
  117235961: actin, muscle [K05692]
  117238852: actin, clone 403-like [K05692]
  Arp1 (117242144): actin-5C [K05692]
  Mtl (117232371): ras-related C3 botulinum toxin substrate 1 [K04392]
  117235702: ras-like GTP-binding protein RhoL [K04392]
  Rac1 (117239168): ras-related protein Rac1 [K04392]
  117230940: cdc42 homolog [K04393]
  117234091: protein kinase shaggy-like isoform X1 [K03083; EC 2.7.11.26]
  117237943: armadillo segment polarity protein isoform X1 [K02105]
  CycD (117234950): G1/S-specific cyclin-D2 [K10151]
  Akt (117231531): RAC serine/threonine-protein kinase [K04456; EC 2.7.11.1]
  Tor (117231408): serine/threonine-protein kinase mTOR isoform X1 [K07203; EC 2.7.11.1]
  Fak (117238020): uncharacterized protein LOC117238020 isoform X1 [K05725; EC 2.7.10.2]
  Src64B (117233637): tyrosine-protein kinase Src64B isoform X1 [K05704; EC 2.7.10.2]
  Pi3K92E (117236348): phosphatidylinositol 4,5-bisphosphate 3-kinase catalytic subunit delta isoform [K00922; EC 2.7.1.153]
  Pi3K21B (117237500): uncharacterized protein LOC117237500 isoform X1 [K02649]
  117234986: insulin-like growth factor I, juvenile form [K05459]
  Egfr (117233351): epidermal growth factor receptor isoform X1 [K04361; EC 2.7.10.1]
  Pvr (117238328): vascular endothelial growth factor receptor 1 isoform X1 [K05096; EC 2.7.10.1]
  dock (117238254): cytoplasmic protein NCK1 isoform X1 [K19862]
